A KEGG organism pathway
Organism: Venturia canescens (Eukaryotes > Animals > Insects > Hymenoptera)
The steps and any description are KEGG's general ones. This genome's genes are matched to them by orthology.

Reaction sequence 1:
1. [Protein]-L-serine => (Xyl)1 (Ser)1. UDP-D-xylose + [Protein]-L-serine <=> UDP + G00154 (R05925, EC 2.4.2.26). Catalysed by protein xylosyltransferase: oxt (122416071).
2. (Xyl)1 (Ser)1 => (Gal)1 (Xyl)1 (Ser)1. UDP-D-galactose + G00154 <=> UDP + G00155 (R05926, EC 2.4.1.133). Catalysed by xylosylprotein 4-beta-galactosyltransferase: beta4GalT7 (122410728).
3. (Gal)1 (Xyl)1 (Ser)1 => (Gal)2 (Xyl)1 (Ser)1. UDP-D-galactose + G00155 <=> UDP + G00156 (R05927, EC 2.4.1.134). Catalysed by galactosylxylosylprotein 3-beta-galactosyltransferase: beta3GalTII (122408940).
4. (Gal)2 (Xyl)1 (Ser)1 => (Gal)2 (GlcA)1 (Xyl)1 (Ser)1. UDP-D-glucuronate + G00156 <=> UDP + G00157 (R05928, EC 2.4.1.135). Catalysed by galactosylgalactosylxylosylprotein 3-beta-glucuronosyltransferase 3: GlcAT-I (122416583).

Reaction sequence 2:
1. (Gal)2 (GlcA)1 (Xyl)1 (Ser)1 => (Gal)2 (GlcA)1 (GlcNAc)1 (Xyl)1 (Ser)1. UDP-N-acetyl-D-glucosamine + G00157 <=> UDP + G00162 (R05930, EC 2.4.1.223). Catalysed by alpha-1,4-N-acetylglucosaminyltransferase EXTL3: botv (122415563).
2. (Gal)2 (GlcA)1 (GlcNAc)1 (Xyl)1 (Ser)1 => (Gal)2 (GlcA)2 (GlcNAc)1 (Xyl)1 (Ser)1. UDP-D-glucuronate + G00162 <=> UDP + G00163 (R05935, EC 2.4.1.225). Catalysed by glucuronyl/N-acetylglucosaminyl transferase EXT1: ttv (122409842); glucuronyl/N-acetylglucosaminyl transferase EXT2: sotv (122407576).
3. (Gal)2 (GlcA)2 (GlcNAc)1 (Xyl)1 (Ser)1 => (Gal)2 (GlcA)2 (GlcNAc)2 (Xyl)1 (Ser)1. UDP-N-acetyl-D-glucosamine + G00163 <=> UDP + G00164 (R05936, EC 2.4.1.224). Catalysed by alpha-1,4-N-acetylglucosaminyltransferase EXTL3: botv.

Further reactions:
* G00164 + UDP-D-glucuronate <=> G00165 + UDP (R10138, EC 2.4.1.225). Catalysed by glucuronyl/N-acetylglucosaminyl transferase EXT1: ttv; glucuronyl/N-acetylglucosaminyl transferase EXT2: sotv.
* G00165 + UDP-N-acetyl-D-glucosamine <=> G13062 + UDP (R10139, EC 2.4.1.224). Catalysed by glucuronyl/N-acetylglucosaminyl transferase EXT1: ttv; glucuronyl/N-acetylglucosaminyl transferase EXT2: sotv.

Other genes on the map:
* sfl (122410024): bifunctional heparan sulfate N-deacetylase/N-sulfotransferase [K02577; EC 3.5.1.-, 2.8.2.8]
* Hsepi (122409058): D-glucuronyl C5-epimerase [K01793; EC 5.1.3.17]
* Hs2st (122411061): heparin sulfate O-sulfotransferase [K02513; EC 2.8.2.-]
* Hs6st (122409702): heparan-sulfate 6-O-sulfotransferase 2 [K02514; EC 2.8.2.-]
* Hs3st-B (122413109): heparan sulfate glucosamine 3-O-sulfotransferase 6 [K07809; EC 2.8.2.30]
* 122414994: heparan sulfate glucosamine 3-O-sulfotransferase 5-like isoform X1 [K08104; EC 2.8.2.23]

The pathway described above: Glycosaminoglycan biosynthesis - heparan sulfate / heparin - Venturia canescens
KEGG pathway vcan00534
Class: Metabolism > Glycan biosynthesis and metabolism

Modules complete in this genome:
* Glycosaminoglycan biosynthesis, linkage tetrasaccharide (M00057)
* Glycosaminoglycan biosynthesis, heparan sulfate backbone (M00059)
